glycine betaine degradation I in Oribacterium sp. NK2B42
Subsystem of Oribacterium_sp._NK2B42_[OrispNK2B42_FD]-draft (thh32/MiMiC2), a genome-scale metabolic model of Oribacterium sp. NK2B42. It holds 5 reactions and 2 genes.

1. L-serine ammonia-lyase (rxn00165_c0), EC 4.3.1.19, 4.2.1.16
   L-Serine → NH3 + Pyruvate  (cytosol)
   Genes: scaffold00033_27344_26172

2. L-Serine hydro-lyase (deaminating) (rxn00426_c0), EC 4.3.1.17, 4.2.1.13
   L-Serine ⇌ H2O + Dehydroalanine  (cytosol)
   Genes: scaffold00033_27344_26172

3. 2-Aminoacrylate aminohydrolase (rxn14245_c0), EC 4.3.1.17, 4.2.1.13
   H2O + Dehydroalanine → NH3 + Pyruvate  (cytosol)
   Genes: scaffold00033_27344_26172

4. 5,10-Methylenetetrahydrofolate:glycine hydroxymethyltransferase (rxn00692_c0), EC 2.1.2.1
   H2O + Glycine + 5-10-Methylenetetrahydrofolate ⇌ L-Serine + Tetrahydrofolate  (cytosol)
   Genes: scaffold00005_51076_52305

5. 5,10-methylenetetrahydromethanopterin:glycine hydroxymethyltransferase (rxn15964_c0), EC 2.1.2.1
   L-Serine + H4MPT → H2O + Glycine + 5,10-Methylenetetrahydromethanopterin  (cytosol)
   Genes: scaffold00005_51076_52305